A0A8I6G4F0
Organism: Rattus norvegicus (translated from human by orthology)
Evidence: text mining, prediction, high-throughput screens or automatic expansion of pathway diagrams; not curated as such by hand
Identifier: A0A8I6G4F0

Text-mined or predicted regulation:
1. Transcription factors without a cited paper, each regulates transcription of A0A8I6G4F0: A0A8I5ZMQ8, A6IHU9, Egr1 [PAZAR, DoRothEA confidence D]; Lef1, Nr2c2 [ReMap, DoRothEA confidence D]; Tfap2c [HOCOMOCO, PAZAR, DoRothEA confidence C]